LPS lipid A biosynthesis in Limnohabitans curvus

Class: Bacterial outer membrane biogenesis. Proteins placed by automatic annotation (unreviewed entries).

Member: glucosamine-1-phosphate N-acetyltransferase (EC 2.3.1.157); UDP-N-acetylglucosamine diphosphorylase (EC 2.7.7.23). Genes: glmU (B9Z44_08865, A0A315G1T1)
  alpha-D-glucosamine 1-phosphate + acetyl-CoA = N-acetyl-alpha-D-glucosamine 1-phosphate + CoA + H(+) [RHEA:13725]
  N-acetyl-alpha-D-glucosamine 1-phosphate + UTP + H(+) = UDP-N-acetyl-alpha-D-glucosamine + diphosphate [RHEA:13509]
Member: UDP-3-O-(3-hydroxymyristoyl)glucosamine N-acyltransferase (EC 2.3.1.191). Genes: lpxD (B9Z44_13125, A0A315ET31)
  a UDP-3-O-[(3R)-3-hydroxyacyl]-alpha-D-glucosamine + a (3R)-hydroxyacyl-[ACP] = a UDP-2-N,3-O-bis[(3R)-3-hydroxyacyl]-alpha-D-glucosamine + holo-[ACP] + H(+) [RHEA:53836]
Member: lipid-A-disaccharide synthase (EC 2.4.1.182). Genes: lpxB (B9Z44_13140, A0A315EWQ7)
  a lipid X + a UDP-2-N,3-O-bis[(3R)-3-hydroxyacyl]-alpha-D-glucosamine = a lipid A disaccharide + UDP + H(+) [RHEA:67828]
